tryptophan degradation IV (via indole-3-lactate)

Organism: Streptococcus pneumoniae Taiwan19F-14
Source: SPNE487213Cyc 17.0 (computationally predicted pathway/genome database)

Reaction steps:
1. 2-oxoglutarate + L-tryptophan => L-glutamate + indole-3-pyruvate (EC 2.6.1.27; TRYPTOPHAN-AMINOTRANSFERASE-RXN)
   enzyme: aromatic amino acid aminotransferase, encoded by SPT_0073; located in cytoplasm
2. H+ + NADH + indole-3-pyruvate => indole-3-lactate + NAD+ (EC 1.1.1.110; INDOLELACTATE-DEHYDROGENASE-RXN)
   enzyme: indole-3-lactate dehydrogenase, encoded by fabG (SPT_0458); located in cytoplasm; evidence: computational, PMID 15189570

Genes (2): SPT_0073, fabG

Identifier: TRPKYNCAT-PWY
Synonyms: tryptophan kynurenine degradation
Pathway class: Tryptophan Degradation
Evidence: computational
